Biotin biosynthesis in Vibrio superstes NBRC 103154

Class: Cofactor biosynthesis. Proteins placed by automatic annotation (unreviewed entries).

Sub-pathway: 7,8-diaminononanoate from 8-amino-7-oxononanoate (SAM route)
Step 1 of 1: adenosylmethionine--8-amino-7-oxononanoate transaminase (EC 2.6.1.62). Genes: bioA (VSU01S_23070, A0A511QU30)
  (8S)-8-amino-7-oxononanoate + S-adenosyl-L-methionine = S-adenosyl-4-methylsulfanyl-2-oxobutanoate + (7R,8S)-7,8-diammoniononanoate [RHEA:16861]

Sub-pathway: biotin from 7,8-diaminononanoate
Step 1 of 2: dethiobiotin synthase (EC 6.3.3.3). Genes: bioD (VSU01S_23110, A0A511QTB2)
  (7R,8S)-7,8-diammoniononanoate + CO2 + ATP = (4R,5S)-dethiobiotin + ADP + phosphate + 3 H(+) [RHEA:15805]
Step 2 of 2: biotin synthase (EC 2.8.1.6). Genes: bioB (VSU01S_23080, A0A511QRW6)
  (4R,5S)-dethiobiotin + (sulfur carrier)-SH + 2 reduced [2Fe-2S]-[ferredoxin] + 2 S-adenosyl-L-methionine = (sulfur carrier)-H + biotin + 2 5'-deoxyadenosine + 2 L-methionine + 2 oxidized [2Fe-2S]-[ferredoxin] [RHEA:22060]

Not placed at a step:
Member: malonyl-[acyl-carrier protein] O-methyltransferase (EC 2.1.1.197). Genes: bioC (VSU01S_23100, A0A511QRT5)
  malonyl-[ACP] + S-adenosyl-L-methionine = malonyl-[ACP] methyl ester + S-adenosyl-L-homocysteine [RHEA:17105]
Member: pimeloyl-[acyl-carrier protein] methyl ester esterase (EC 3.1.1.85). Genes: bioH (VSU01S_03920, A0A511QLU3)
  6-carboxyhexanoyl-[ACP] methyl ester + H2O = 6-carboxyhexanoyl-[ACP] + methanol + H(+) [RHEA:42700]
